Lipid metabolism > lipid degradation > sphingolipid degradation > ceramidase activities > alkaline ceramidase (TOD1)
Arabidopsis thaliana, MapMan bin assignment (PLAZA 5.0)

Identifier: 5.7.5.2.3
Parent bin: Lipid metabolism > lipid degradation > sphingolipid degradation > ceramidase activities

Genes assigned to this bin (1):
- AT5G46220 (transmembrane protein (DUF616))
